Organism: Niveibacterium umoris. Proteins placed by automatic annotation (unreviewed entries).

Sub-pathway: phenylpyruvate from prephenate
Step 1 of 1: prephenate dehydratase (EC 4.2.1.51); chorismate mutase (EC 5.4.99.5). Genes: GGR36_001307 (A0A840BKB1)
  prephenate + H(+) = 3-phenylpyruvate + CO2 + H2O [RHEA:21648]
  chorismate = prephenate [RHEA:13897]

Pathway: L-phenylalanine biosynthesis (amino-acid biosynthesis) in Niveibacterium umoris.
